One subsystem of Gut microbiome atlas model msp_0770, a genome-scale metabolic model of unclassified Lachnoclostridium (metagenomic species pangenome msp_0770): 4 reactions.
The model file names no subsystems; reactions are grouped by the subsystem or pathway that their identifiers have in BiGG, VMH, KEGG or MetaCyc, so a group may be only a fragment of its pathway.

- H2O + Benzoyl phosphate -> Phosphate + 2 H+ + Benzoate in the cytosol. Benzoyl phosphate phosphohydrolase (EC 3.6.1.7), no gene assigned.
- 2 NADH + O2 + 2 H+ + Anthranilyl-CoA -> H2O + 2 NAD + 2-Amino-5-oxo-cyclohex-1-enecarboxy-CoA in the cytosol. anthranilyl-CoA,NADH:oxygen oxidoreductase (de-aromatizing) (EC 1.14.13.40), no gene assigned.
- 2 NADPH + O2 + 2 H+ + Anthranilyl-CoA -> H2O + 2 NADP + 2-Amino-5-oxo-cyclohex-1-enecarboxy-CoA in the cytosol. anthranilyl-CoA,NADH:oxygen oxidoreductase (de-aromatizing) (EC 1.14.13.40), no gene assigned.
- NADPH + H+ + Chinone -> NADP + Quinol in the cytosol. NADPH:p-benzoquinone oxidoreductase (EC 1.6.5.6, 1.6.5.2), no gene assigned.

Subsystem: Aminobenzoate degradation